MapMan bin: Chromatin organisation > histone chaperone activities > histone chaperone (NASP)
Species: Lonicera japonica
Database: MapMan bin assignment (PLAZA 5.0)
Identifier: 12.2.5
Parent bin: Chromatin organisation > histone chaperone activities

Genes assigned to this bin (1):
- Lj4A136G82
